volatile benzenoid biosynthesis I (ester formation)

Organism: Capsella grandiflora
Source: CgrandifloraCyc enzyme list, placed on PMN pathways by enzyme name (computationally predicted pathway/genome database)

Steps:
1. benzyl alcohol + acetyl-CoA => benzyl acetate + coenzyme A (EC 2.3.1.224; RXN-6762)
   no enzyme is linked to this step in the database
2. benzyl alcohol + benzoyl-CoA => benzyl benzoate + coenzyme A (EC 2.3.1.196; RXN-6724)
   no enzyme is linked to this step in the database
3. S-adenosyl-L-methionine + salicylate => methylsalicylate + S-adenosyl-L-homocysteine (EC 2.1.1.274; RXN-6723)
   enzyme: salicylate 1-O-methyltransferase, encoded by Cagra.1695s0013, Cagra.1655s0022, Cagra.9217s0017, Cagra.9217s0018, Cagra.1850s0012, Cagra.3449s0003, Cagra.1367s0002
4. S-adenosyl-L-methionine + benzoate => methyl benzoate + S-adenosyl-L-homocysteine (EC 2.1.1.273; RXN-6722)
   enzyme: S-adenosyl-L-methionine:benzoic acid carboxymethyltransferase, encoded by Cagra.1655s0022, Cagra.9217s0017, Cagra.9217s0018, Cagra.1850s0012, Cagra.3449s0003, Cagra.1367s0002

Genes (7): Cagra.1695s0013, Cagra.1655s0022, Cagra.9217s0017, Cagra.9217s0018, Cagra.1850s0012, Cagra.3449s0003, Cagra.1367s0002

Identifier: PWY-4203
Pathway class: Volatile Benzenoid Biosynthesis
Evidence in the reference record: author statement, experimental
References: PMID 15326281, 12732318, 9489012, 14617060, 12226525

Summary (from the reference record of this pathway):
General information: A broad variety of volatile ester compounds have been found to constitute components of complex cocktails in numerous plants emitted to serve in both reproductive and vegetative processes. More than 1.000 low-molecular-weight organic compounds have been identified to date [PMID 15326281], most of them components of floral scents. The flower volatiles function as pollinator attractants but may also be involved in defense mechanism, such as airborne signals to attract natural predators of herbivores [PMID 12732318], to directly repel herbivores or to activate defense-related genes in neighboring plants or healthy tissue in infected plants. Methylbenzoate, methylsalicylate, benzylbenzoate and benzylacetate are found and investigated in floral scents of Clarkia breweri and Arabidopsis thaliana. Together with cinnamoic esters, terpenoids, fatty acid derivatives, C5-branched compounds, and various nitrogen and sulfur containing compounds [PMID 15326281] benzenoid esters form the core of physiologically active volatiles in plants. Certain volatiles such as methylsalicylate and methyl jasmonate (jasmonic acid biosynthesis) are also thought to be involved in cell-to-cell signaling. Special information: The acetyl CoA:acetyl alcohol acetyltransferase (BEAT) catalyzes the formation of benzylacetate in Clarkia breweri which represents 20 to 40% of the total scent output of this plant. Two other major volatiles benzylbenzoate and methylsalicylate account for 5% each of the scent [PMID 9489012]. In Arabidopsis thaliana the emission of methylsalicylate and methylbenzoate has been observed as a response to biotic and abiotic stress. The enzyme(s) catalyzing those reactions SAMT (salicylic acid methyltransferase) and BAMT (benzoic acid methyltransferase) - together with the THeobromine synthase termed as SABATH family - represent a structural related group with no significant sequence similarity to other methyltransferases. The Arabidopsis thaliana gene AtBSMT1 and its ortholog in Arabidopsis lyrata (AlBSMT1) can use both substrates (salicylic acid, benzoic acid) but express different substrate affinities [PMID 14617060]. Benzoyl-coenzyme A (CoA):benzyl alcohol benzoyl transferase (BEBT) identified from Clarkia breweri catalyzes the formation of benzylbenzoate (a major volatile) with a broader substrate specificity towards other alcohols and acetyl CoAs. Interestingly, the most similar protein to BEBT found in Arabidopsis does not accept benzoyl CoA but catalyzes the formation of cis-3-hexen-1-yl acetate, another green-leaf volatile using acetyl CoA as substrate [PMID 12226525].
